Starch and sucrose metabolism in unclassified Acidaminococcaceae (metagenomic species pangenome msp_0869)
Subsystem of Gut microbiome atlas model msp_0869, a genome-scale metabolic model of unclassified Acidaminococcaceae (metagenomic species pangenome msp_0869). It holds 10 reactions.
The model file names no subsystems; reactions are grouped by the subsystem or pathway that their identifiers have in BiGG, VMH, KEGG or MetaCyc, so a group may be only a fragment of its pathway.

reaction | equation | compartment | EC | gene rule | PMID
rxn00020: beta-D-Glucoside glucohydrolase | H2O + CELB → 2 beta-D-Glucose | cytosol | 3.2.1.21 | - | -
rxn00222: 1,4-beta-D-Glucan glucohydrolase | H2O + CELB → 2 D-Glucose | cytosol | 3.2.1.74, 3.2.1.21 | - | -
rxn08126: Amylomaltase (maltotriose) | Maltose + Amylotriose ⇌ D-Glucose + Maltotetraose | cytosol | 2.4.1.25 | - | -
rxn08127: Amylomaltase (maltotetraose) | Maltose + Maltotetraose ⇌ D-Glucose + Maltopentaose | cytosol | 2.4.1.25 | - | -
rxn08128: Amylomaltase (maltopentaose) | Maltose + Maltopentaose ⇌ D-Glucose + Maltohexaose | cytosol | 2.4.1.25 | - | -
rxn01007: UDP-D-glucuronate carboxy-lyase | H+ + UDPglucuronate ⇌ CO2 + UDP-xylose | cytosol | 4.1.1.35 | - | -
rxn05899: Protein-N(pai)-phosphohistidine:sugar N(pai)-phosphotransferase | H+ + Sucrose + Protein N-pros-phosphohistidine → 6-Phosphosucrose + Protein histidine | cytosol | 2.7.1.69 | - | -
rxn06096: 1,4-alpha-D-Glucan:orthophosphate alpha-D-glucosyltransferase | Phosphate + H+ + Starch ⇌ Glucose-1-phosphate + Amylose | cytosol | 2.4.1.1 | - | -
rxn00695: ATP:alpha-D-glucose-1-phosphate adenyltransferase | ATP + Glucose-1-phosphate ⇌ PPi + ADPglucose | cytosol | 2.7.7.27 | - | -
rxn06403: D-Glucoside glucohydrolase | H2O + D-Glucoside → D-Glucose + ROH | cytosol | 3.2.1.21 | - | -